Thiamine diphosphate biosynthesis in Clostridium luticellarii

Class: Cofactor biosynthesis. Proteins placed by automatic annotation (unreviewed entries).

Sub-pathway: 4-methyl-5-(2-phosphoethyl)-thiazole from 5-(2-hydroxyethyl)-4-methylthiazole
Step 1 of 1: hydroxyethylthiazole kinase (EC 2.7.1.50). Genes: thiM (CLLU_29510, A0A2T0BDS5)
  5-(2-hydroxyethyl)-4-methylthiazole + ATP = 4-methyl-5-(2-phosphooxyethyl)-thiazole + ADP + H(+) [RHEA:24212]

Sub-pathway: thiamine phosphate from 4-amino-2-methyl-5-diphosphomethylpyrimidine and 4-methyl-5-(2-phosphoethyl)-thiazole
Step 1 of 1: thiamine phosphate synthase (EC 2.5.1.3). Genes: thiE (CLLU_29520, A0A2T0BE00)
  2-(2-carboxy-4-methylthiazol-5-yl)ethyl phosphate + 4-amino-2-methyl-5-(diphosphooxymethyl)pyrimidine + 2 H(+) = thiamine phosphate + CO2 + diphosphate [RHEA:47848]
  2-[(2R,5Z)-2-carboxy-4-methylthiazol-5(2H)-ylidene]ethyl phosphate + 4-amino-2-methyl-5-(diphosphooxymethyl)pyrimidine + 2 H(+) = thiamine phosphate + CO2 + diphosphate [RHEA:47844]
  4-methyl-5-(2-phosphooxyethyl)-thiazole + 4-amino-2-methyl-5-(diphosphooxymethyl)pyrimidine + H(+) = thiamine phosphate + diphosphate [RHEA:22328]

Not placed at a step:
Member: tRNA uracil 4-sulfurtransferase (EC 2.8.1.4). Genes: thiI (CLLU_28900, A0A2T0BES2)
  [ThiI sulfur-carrier protein]-S-sulfanyl-L-cysteine + a uridine in tRNA + 2 reduced [2Fe-2S]-[ferredoxin] + ATP + H(+) = [ThiI sulfur-carrier protein]-L-cysteine + a 4-thiouridine in tRNA + 2 oxidized [2Fe-2S]-[ferredoxin] + AMP + diphosphate [RHEA:24176]
  [ThiS sulfur-carrier protein]-C-terminal Gly-Gly-AMP + S-sulfanyl-L-cysteinyl-[cysteine desulfurase] + AH2 = [ThiS sulfur-carrier protein]-C-terminal-Gly-aminoethanethioate + L-cysteinyl-[cysteine desulfurase] + A + AMP + 2 H(+) [RHEA:43340]
Member: phosphomethylpyrimidine synthase (EC 4.1.99.17). Genes: thiC (CLLU_26300, A0A2T0BHX7)
  5-amino-1-(5-phospho-beta-D-ribosyl)imidazole + S-adenosyl-L-methionine = 4-amino-2-methyl-5-(phosphooxymethyl)pyrimidine + CO + 5'-deoxyadenosine + formate + L-methionine + 3 H(+) [RHEA:24840]
Member: thiazole synthase (EC 2.8.1.10). Genes: thiG (CLLU_26280, A0A2T0BI27)
  [ThiS sulfur-carrier protein]-C-terminal-Gly-aminoethanethioate + 2-iminoacetate + 1-deoxy-D-xylulose 5-phosphate = [ThiS sulfur-carrier protein]-C-terminal Gly-Gly + 2-[(2R,5Z)-2-carboxy-4-methylthiazol-5(2H)-ylidene]ethyl phosphate + 2 H2O + H(+) [RHEA:26297]
